MapMan bin: Cell cycle organisation > cell cycle control > cyclin-dependent regulation > cyclin activities > cyclin (CYCT)
Species: Glycine max
Database: MapMan bin assignment (PLAZA 5.0)
Identifier: 13.1.1.1.9
Parent bin: Cell cycle organisation > cell cycle control > cyclin-dependent regulation > cyclin activities

Genes assigned to this bin (8):
LOC100780279 LOC100782957 LOC100783282 LOC100791516 LOC100797811 LOC100802312 LOC100803349 LOC100808446
